One subsystem of EMBL GEMs Patulibacter minatonensis DSM 18081, a genome-scale metabolic model of Patulibacter minatonensis DSM 18081: 115 reactions and 19 genes.
The model file names no subsystems; reactions are grouped by the subsystem or pathway that their identifiers have in BiGG, VMH, KEGG or MetaCyc, so a group may be only a fragment of its pathway.

1. Acyl-(acyl carrier protein):phosphate acyltransferase (C12:0)
   Dodecanoyl-ACP (n-C12:0ACP) + H+ + Phosphate => Acyl carrier protein + Dodecanoly-phosphate (n-C12:0)  (cytosol)
   Genes: WP_084270152.1

2. Acyl-phosphate:glycerol-3-phosphate acyltransferase (C12:0)
   Dodecanoly-phosphate (n-C12:0) + Glycerol 3-phosphate => 1-dodecanoyl-sn-glycerol 3-phosphate + H+ + Phosphate  (cytosol)

3. 1-tetradecanoyl-sn-glycerol 3-phosphate O-acyltransferase (n-C12:0), EC 2.3.1.51
   1-dodecanoyl-sn-glycerol 3-phosphate + Dodecanoyl-ACP (n-C12:0ACP) => Acyl carrier protein + 1,2-didodecanoyl-sn-glycerol 3-phosphate  (cytosol)
   Genes: WP_084270247.1 or WP_084270269.1

4. CDP-diacylglycerol synthetase (n-C12:0), EC 2.7.7.41
   CTP + H+ + 1,2-didodecanoyl-sn-glycerol 3-phosphate => CDP-1,2-didodecanoylglycerol + Diphosphate  (cytosol)
   Genes: WP_026911948.1 or WP_026912199.1

5. Phosphatidylglycerol synthase (n-C12:0), EC 2.7.8.5
   CDP-1,2-didodecanoylglycerol + Glycerol 3-phosphate => CMP + H+ + Phosphatidylglycerophosphate (didodecanoyl, n-C12:0)  (cytosol)
   Genes: WP_036730098.1

6. Acyl-(acyl carrier protein):phosphate acyltransferase (C14:0)
   H+ + Myristoyl-ACP (n-C14:0ACP) + Phosphate => Acyl carrier protein + Tetradecanoyl-phosphate (n-C14:0)  (cytosol)
   Genes: WP_084270152.1

7. Acyl-phosphate:glycerol-3-phosphate acyltransferase (C14:0)
   Glycerol 3-phosphate + Tetradecanoyl-phosphate (n-C14:0) => 1-tetradecanoyl-sn-glycerol 3-phosphate + H+ + Phosphate  (cytosol)

8. 1-tetradecanoyl-sn-glycerol 3-phosphate O-acyltransferase (n-C14:0), EC 2.3.1.51
   1-tetradecanoyl-sn-glycerol 3-phosphate + Myristoyl-ACP (n-C14:0ACP) => Acyl carrier protein + 1,2-ditetradecanoyl-sn-glycerol 3-phosphate  (cytosol)
   Genes: WP_084270247.1 or WP_084270269.1

9. CDP-diacylglycerol synthetase (n-C14:0), EC 2.7.7.41
   CTP + H+ + 1,2-ditetradecanoyl-sn-glycerol 3-phosphate => CDP-1,2-ditetradecanoylglycerol + Diphosphate  (cytosol)
   Genes: WP_026911948.1 or WP_026912199.1

10. Phosphatidylglycerol synthase (n-C14:0)
   CDP-1,2-ditetradecanoylglycerol + Glycerol 3-phosphate => CMP + H+ + Phosphatidylglycerophosphate (ditetradecanoyl, n-C14:0)  (cytosol)
   Genes: WP_036730098.1

11. Phosphatidylglycerol phosphate phosphatase (n-C14:0)
   H2O + Phosphatidylglycerophosphate (ditetradecanoyl, n-C14:0) => Phosphatidylglycerol (ditetradecanoyl, n-C14:0) + Phosphate  (cytosol)

12. Acyl-(acyl carrier protein):phosphate acyltransferase (C14:1)
   H+ + Phosphate + Cis-tetradec-7-enoyl-[acyl-carrier protein] (n-C14:1) => Acyl carrier protein + Tetradecanoyl-phosphate (n-C14:1)  (cytosol)
   Genes: WP_084270152.1

13. Acyl-phosphate:glycerol-3-phosphate acyltransferase (C14:1)
   Glycerol 3-phosphate + Tetradecanoyl-phosphate (n-C14:1) => 1-tetradec-7-enoyl-sn-glycerol 3-phosphate + H+ + Phosphate  (cytosol)

14. 1-tetradec-7-enoyl-sn-glycerol 3-phosphate O-acyltransferase (n-C14:1), EC 2.3.1.51
   1-tetradec-7-enoyl-sn-glycerol 3-phosphate + Cis-tetradec-7-enoyl-[acyl-carrier protein] (n-C14:1) => Acyl carrier protein + 1,2-ditetradec-7-enoyl-sn-glycerol 3-phosphate  (cytosol)
   Genes: WP_084270269.1

15. CDP-diacylglycerol synthetase (n-C14:1), EC 2.7.7.41
   CTP + H+ + 1,2-ditetradec-7-enoyl-sn-glycerol 3-phosphate => CDP-1,2-ditetradec-7-enoylglycerol + Diphosphate  (cytosol)
   Genes: WP_026912199.1

16. Phosphatidylglycerol synthase (n-C14:1)
   CDP-1,2-ditetradec-7-enoylglycerol + Glycerol 3-phosphate => CMP + H+ + Phosphatidylglycerophosphate (ditetradec-7-enoyl, n-C14:1)  (cytosol)
   Genes: WP_036730098.1

17. Phosphatidylglycerol phosphate phosphatase (n-C14:1)
   H2O + Phosphatidylglycerophosphate (ditetradec-7-enoyl, n-C14:1) => Phosphatidylglycerol (ditetradec-7-enoyl, n-C14:1) + Phosphate  (cytosol)

18. Acyl-(acyl carrier protein):phosphate acyltransferase (C16:0)
   H+ + Palmitoyl-ACP (n-C16:0ACP) + Phosphate => Acyl carrier protein + Hexadecanoyl-phosphate (n-C16:0)  (cytosol)
   Genes: WP_084270152.1

19. Acylphosphatase (C16:0)
   H2O + Hexadecanoyl-phosphate (n-C16:0) => 2 H+ + Hexadecanoate (n-C16:0) + Phosphate  (cytosol)

20. 2-acyl-glycerophospho-ethanolamine acyltransferase (n-C16:0), EC 2.3.1.40
   2-Acyl-sn-glycero-3-phosphoethanolamine (n-C16:0) + ATP + Hexadecanoate (n-C16:0) => AMP + Phosphatidylethanolamine (dihexadecanoyl, n-C16:0) + Diphosphate  (cytosol)
   Genes: WP_026909896.1

21. 2-acyl-glycerophospho-glycerol acyltransferase (n-C16:0)
   2-Acyl-sn-glycero-3-phosphoglycerol (n-C16:0) + ATP + Hexadecanoate (n-C16:0) => AMP + Phosphatidylglycerol (dihexadecanoyl, n-C16:0) + Diphosphate  (cytosol)
   Genes: WP_026909896.1

22. Acyl-(acyl carrier protein):phosphate acyltransferase (C16:1)
   H+ + Cis-hexadec-9-enoyl-[acyl-carrier protein] (n-C16:1) + Phosphate => Acyl carrier protein + Hexadecanoyl-phosphate (n-C16:1)  (cytosol)
   Genes: WP_084270152.1

23. Acyl-phosphate:glycerol-3-phosphate acyltransferase (C16:1)
   Glycerol 3-phosphate + Hexadecanoyl-phosphate (n-C16:1) => 1-hexadec-9-enoyl-sn-glycerol 3-phosphate + H+ + Phosphate  (cytosol)

24. 1-hexadec-7-enoyl-sn-glycerol 3-phosphate O-acyltransferase (n-C16:1), EC 2.3.1.51
   1-hexadec-9-enoyl-sn-glycerol 3-phosphate + Cis-hexadec-9-enoyl-[acyl-carrier protein] (n-C16:1) => Acyl carrier protein + 1,2-dihexadec-9-enoyl-sn-glycerol 3-phosphate  (cytosol)
   Genes: WP_051472254.1 or WP_084270247.1 or WP_084270269.1

25. CDP-diacylglycerol synthetase (n-C16:1), EC 2.7.7.41
   CTP + H+ + 1,2-dihexadec-9-enoyl-sn-glycerol 3-phosphate => CDP-1,2-dihexadec-9-enoylglycerol + Diphosphate  (cytosol)
   Genes: WP_026911948.1 or WP_026912199.1

26. Phosphatidylglycerol synthase (n-C16:1), EC 2.7.8.5
   CDP-1,2-dihexadec-9-enoylglycerol + Glycerol 3-phosphate => CMP + H+ + Phosphatidylglycerophosphate (dihexadec-9-enoyl, n-C16:1)  (cytosol)
   Genes: WP_036730098.1

27. Phosphatidylglycerol phosphate phosphatase (n-C16:1), EC 3.1.3.27
   H2O + Phosphatidylglycerophosphate (dihexadec-9-enoyl, n-C16:1) => Phosphatidylglycerol (dihexadec-9-enoyl, n-C16:1) + Phosphate  (cytosol)

28. Acyl-(acyl carrier protein):phosphate acyltransferase (C18:0)
   H+ + Octadecanoyl-ACP (n-C18:0ACP) + Phosphate => Acyl carrier protein + Octadecanoyl-phosphate (n-C18:0)  (cytosol)
   Genes: WP_084270152.1

29. Acyl-phosphate:glycerol-3-phosphate acyltransferase (C18:0)
   Glycerol 3-phosphate + Octadecanoyl-phosphate (n-C18:0) => 1-octadecanoyl-sn-glycerol 3-phosphate + H+ + Phosphate  (cytosol)

30. 1-octadecanoyl-sn-glycerol 3-phosphate O-acyltransferase (n-C18:0), EC 2.3.1.51
   1-octadecanoyl-sn-glycerol 3-phosphate + Octadecanoyl-ACP (n-C18:0ACP) => Acyl carrier protein + 1,2-dioctadecanoyl-sn-glycerol 3-phosphate  (cytosol)
   Genes: WP_051472254.1 or WP_084270247.1 or WP_084270269.1

31. CDP-diacylglycerol synthetase (n-C18:0), EC 2.7.7.41
   CTP + H+ + 1,2-dioctadecanoyl-sn-glycerol 3-phosphate => CDP-1,2-dioctadecanoylglycerol + Diphosphate  (cytosol)
   Genes: WP_026911948.1 or WP_026912199.1

32. Phosphatidylglycerol synthase (n-C18:0), EC 2.7.8.5
   CDP-1,2-dioctadecanoylglycerol + Glycerol 3-phosphate => CMP + H+ + Phosphatidylglycerophosphate (dioctadecanoyl, n-C18:0)  (cytosol)
   Genes: WP_036730098.1

33. Phosphatidylglycerol phosphate phosphatase (n-C18:0), EC 3.1.3.27
   H2O + Phosphatidylglycerophosphate (dioctadecanoyl, n-C18:0) => Phosphatidylglycerol (dioctadecanoyl, n-C18:0) + Phosphate  (cytosol)

34. Phosphatidylserine syntase (n-C18:0), EC 2.7.8.8
   CDP-1,2-dioctadecanoylglycerol + L-Serine => CMP + H+ + Phosphatidylserine (dioctadecanoyl, n-C18:0)  (cytosol)

35. Phosphatidylserine decarboxylase (n-C18:0), EC 4.1.1.65
   H+ + Phosphatidylserine (dioctadecanoyl, n-C18:0) => CO2 + Phosphatidylethanolamine (dioctadecanoyl, n-C18:0)  (cytosol)

36. Acyl-(acyl carrier protein):phosphate acyltransferase (C18:1)
   H+ + Cis-octadec-11-enoyl-[acyl-carrier protein] (n-C18:1) + Phosphate => Acyl carrier protein + Octadecanoyl-phosphate (n-C18:1)  (cytosol)
   Genes: WP_084270152.1

37. Acyl-phosphate:glycerol-3-phosphate acyltransferase (C18:1)
   Glycerol 3-phosphate + Octadecanoyl-phosphate (n-C18:1) => 1-octadec-11-enoyl-sn-glycerol 3-phosphate + H+ + Phosphate  (cytosol)

38. 1-octadec-7-enoyl-sn-glycerol 3-phosphate O-acyltransferase (n-C18:1), EC 2.3.1.51
   1-octadec-11-enoyl-sn-glycerol 3-phosphate + Cis-octadec-11-enoyl-[acyl-carrier protein] (n-C18:1) => Acyl carrier protein + 1,2-dioctadec-11-enoyl-sn-glycerol 3-phosphate  (cytosol)
   Genes: WP_051472254.1 or WP_084270247.1 or WP_084270269.1

39. CDP-diacylglycerol synthetase (n-C18:1), EC 2.7.7.41
   CTP + H+ + 1,2-dioctadec-11-enoyl-sn-glycerol 3-phosphate => CDP-1,2-dioctadec-11-enoylglycerol + Diphosphate  (cytosol)
   Genes: WP_026911948.1 or WP_026912199.1

40. Phosphatidylglycerol synthase (n-C18:1), EC 2.7.8.5
   CDP-1,2-dioctadec-11-enoylglycerol + Glycerol 3-phosphate => CMP + H+ + Phosphatidylglycerophosphate (dioctadec-11-enoyl, n-C18:1)  (cytosol)
   Genes: WP_036730098.1

41. Aldose reductase (acetol)
   Acetol + H+ + NADH => (R)-Propane-1,2-diol + NAD+  (cytosol)

42. Diacylglycerol kinase (n-C12:0)
   1,2-Diacyl-sn-glycerol (didodecanoyl, n-C12:0) + ATP => ADP + H+ + 1,2-didodecanoyl-sn-glycerol 3-phosphate  (cytosol)
   Genes: WP_084270056.1

43. Diacylglycerol kinase (n-C14:0)
   1,2-Diacyl-sn-glycerol (ditetradecanoyl, n-C14:0) + ATP => ADP + H+ + 1,2-ditetradecanoyl-sn-glycerol 3-phosphate  (cytosol)
   Genes: WP_084270056.1

44. Diacylglycerol kinase (n-C14:1)
   1,2-Diacyl-sn-glycerol (ditetradec-7-enoyl, n-C14:1) + ATP => ADP + H+ + 1,2-ditetradec-7-enoyl-sn-glycerol 3-phosphate  (cytosol)
   Genes: WP_084270056.1

45. Diacylglycerol kinase (n-C16:0), EC 2.7.1.107
   1,2-Diacyl-sn-glycerol (dihexadecanoyl, n-C16:0) + ATP => ADP + H+ + 1,2-dihexadecanoyl-sn-glycerol 3-phosphate  (cytosol)
   Genes: WP_084270056.1

46. CDP-diacylglycerol synthetase (n-C16:0), EC 2.7.7.41
   CTP + H+ + 1,2-dihexadecanoyl-sn-glycerol 3-phosphate => CDP-1,2-dihexadecanoylglycerol + Diphosphate  (cytosol)
   Genes: WP_026911948.1 or WP_026912199.1

47. Phosphatidylglycerol synthase (n-C16:0), EC 2.7.8.5
   CDP-1,2-dihexadecanoylglycerol + Glycerol 3-phosphate => CMP + H+ + Phosphatidylglycerophosphate (dihexadecanoyl, n-C16:0)  (cytosol)
   Genes: WP_036730098.1

48. Phosphatidylserine syntase (n-C16:0), EC 2.7.8.8
   CDP-1,2-dihexadecanoylglycerol + L-Serine => CMP + H+ + Phosphatidylserine (dihexadecanoyl, n-C16:0)  (cytosol)

49. Phosphatidylserine decarboxylase (n-C16:0), EC 4.1.1.65
   H+ + Phosphatidylserine (dihexadecanoyl, n-C16:0) => CO2 + Phosphatidylethanolamine (dihexadecanoyl, n-C16:0)  (cytosol)

50. Diacylglycerol kinase (n-C16:1)
   1,2-Diacyl-sn-glycerol (dihexadec-9-enoyl, n-C16:1) + ATP => ADP + H+ + 1,2-dihexadec-9-enoyl-sn-glycerol 3-phosphate  (cytosol)
   Genes: WP_084270056.1

51. Diacylglycerol kinase (n-C18:0)
   1,2-Diacyl-sn-glycerol (dioctadecanoyl, n-C18:0) + ATP => ADP + H+ + 1,2-dioctadecanoyl-sn-glycerol 3-phosphate  (cytosol)
   Genes: WP_084270056.1

52. Diacylglycerol kinase (n-C18:1)
   1,2-Diacyl-sn-glycerol (dioctadec-11-enoyl, n-C18:1) + ATP => ADP + H+ + 1,2-dioctadec-11-enoyl-sn-glycerol 3-phosphate  (cytosol)
   Genes: WP_084270056.1

53. Lysophospholipase L2 (2-acylglycerophosphotidate, n-C12:0), EC 3.1.1.5
   2-dodecanoyl-sn-glycerol 3-phosphate + H2O => Dodecanoate (n-C12:0) + Glycerol 3-phosphate + 2 H+  (cytosol)

54. 2-acyl-glycerophospho-ethanolamine acyltransferase (n-C12:0)
   2-Acyl-sn-glycero-3-phosphoethanolamine (n-C12:0) + ATP + Dodecanoate (n-C12:0) => AMP + Phosphatidylethanolamine (didodecanoyl, n-C12:0) + Diphosphate  (cytosol)
   Genes: WP_026909896.1

55. 2-acyl-glycerophospho-glycerol acyltransferase (n-C12:0)
   2-Acyl-sn-glycero-3-phosphoglycerol (n-C12:0) + ATP + Dodecanoate (n-C12:0) => AMP + Phosphatidylglycerol (didodecanoyl, n-C12:0) + Diphosphate  (cytosol)
   Genes: WP_026909896.1

56. Glycerol-3-phosphate acyltransferase (C16:0), EC 2.3.1.15
   Glycerol 3-phosphate + Palmitoyl-ACP (n-C16:0ACP) => 1-hexadecanoyl-sn-glycerol 3-phosphate + Acyl carrier protein  (cytosol)
   Genes: WP_084270209.1

57. 1-hexadecanoyl-sn-glycerol 3-phosphate O-acyltransferase (n-C16:0), EC 2.3.1.51
   1-hexadecanoyl-sn-glycerol 3-phosphate + Palmitoyl-ACP (n-C16:0ACP) => Acyl carrier protein + 1,2-dihexadecanoyl-sn-glycerol 3-phosphate  (cytosol)
   Genes: WP_026912680.1 or WP_051472254.1 or WP_084270247.1 or WP_084270269.1

58. Glycerol-3-phosphate dehydrogenase (NAD), EC 1.1.1.94
   Glycerol 3-phosphate + NAD+ <=> Dihydroxyacetone phosphate + H+ + NADH  (cytosol)
   Genes: WP_026912678.1 or WP_036725841.1 or WP_084270025.1

59. Lysophospholipase L2 (2-acylglycerophosphotidate, n-C14:0), EC 3.1.1.5
   2-tetradecanoyl-sn-glycerol 3-phosphate + H2O => Glycerol 3-phosphate + 2 H+ + Tetradecanoate (n-C14:0)  (cytosol)

60. 2-acyl-glycerophospho-ethanolamine acyltransferase (n-C14:0)
   2-Acyl-sn-glycero-3-phosphoethanolamine (n-C14:0) + ATP + Tetradecanoate (n-C14:0) => AMP + Phosphatidylethanolamine (ditetradecanoyl, n-C14:0) + Diphosphate  (cytosol)
   Genes: WP_026909896.1

61. Lysophospholipase L2 (2-acylglycerophosphotidate, n-C14:1), EC 3.1.1.5
   2-tetradec-7-enoyl-sn-glycerol 3-phosphate + H2O => Glycerol 3-phosphate + 2 H+ + Tetradecenoate (n-C14:1)  (cytosol)

62. 2-acyl-glycerophospho-ethanolamine acyltransferase (n-C14:1)
   2-Acyl-sn-glycero-3-phosphoethanolamine (n-C14:1) + ATP + Tetradecenoate (n-C14:1) => AMP + Phosphatidylethanolamine (ditetradec-7-enoyl, n-C14:1) + Diphosphate  (cytosol)
   Genes: WP_026909896.1

63. Lysophospholipase L2 (2-acylglycerophosphotidate, n-C18:1)
   2-octadec-11-enoyl-sn-glycerol 3-phosphate + H2O => Glycerol 3-phosphate + 2 H+ + Octadecenoate (n-C18:1)  (cytosol)

64. 2-acyl-glycerophospho-ethanolamine acyltransferase (n-C18:1)
   2-Acyl-sn-glycero-3-phosphoethanolamine (n-C18:1) + ATP + Octadecenoate (n-C18:1) => AMP + Phosphatidylethanolamine (dioctadec-11-enoyl, n-C18:1) + Diphosphate  (cytosol)
   Genes: WP_026909896.1

65. 2-acyl-glycerophospho-glycerol acyltransferase (n-C18:1)
   2-Acyl-sn-glycero-3-phosphoglycerol (n-C18:1) + ATP + Octadecenoate (n-C18:1) => AMP + Phosphatidylglycerol (dioctadec-11-enoyl, n-C18:1) + Diphosphate  (cytosol)
   Genes: WP_026909896.1

66. Lysophospholipase L2 (2-acylglycerophosphoethanolamine, n-C16:0), EC 3.1.1.5
   2-Acyl-sn-glycero-3-phosphoethanolamine (n-C16:0) + H2O => Sn-Glycero-3-phosphoethanolamine + H+ + Hexadecanoate (n-C16:0)  (cytosol)
   Genes: WP_026910609.1

67. Glycerophosphodiester phosphodiesterase (Glycerophosphoethanolamine), EC 3.1.4.46
   Sn-Glycero-3-phosphoethanolamine + H2O => Ethanolamine + Glycerol 3-phosphate + H+  (cytosol)
   Genes: WP_051471057.1 or WP_084269834.1 or WP_084269865.1

68. Lysophospholipase L2 (2-acylglycerophosphoethanolamine, n-C18:0), EC 3.1.1.5
   2-Acyl-sn-glycero-3-phosphoethanolamine (n-C18:0) + H2O => Sn-Glycero-3-phosphoethanolamine + H+ + Octadecanoate (n-C18:0)  (cytosol)
   Genes: WP_026910609.1

69. 2-acyl-glycerophospho-ethanolamine acyltransferase (n-C18:0), EC 2.3.1.40
   2-Acyl-sn-glycero-3-phosphoethanolamine (n-C18:0) + ATP + Octadecanoate (n-C18:0) => AMP + Phosphatidylethanolamine (dioctadecanoyl, n-C18:0) + Diphosphate  (cytosol)
   Genes: WP_026909896.1

70. Lysophospholipase L2 (2-acylglycerophosphoglycerol, n-C16:1)
   2-Acyl-sn-glycero-3-phosphoglycerol (n-C16:1) + H2O => Glycerophosphoglycerol + H+ + Hexadecenoate (n-C16:1)  (cytosol)

71. Glycerophosphodiester phosphodiesterase (Glycerophosphoglycerol), EC 3.1.4.46
   Glycerophosphoglycerol + H2O => Glycerol + Glycerol 3-phosphate + H+  (cytosol)
   Genes: WP_051471057.1 or WP_084269834.1

72. 2-acyl-glycerophospho-ethanolamine acyltransferase (n-C16:1)
   2-Acyl-sn-glycero-3-phosphoethanolamine (n-C16:1) + ATP + Hexadecenoate (n-C16:1) => AMP + Phosphatidylethanolamine (dihexadec-9enoyl, n-C16:1) + Diphosphate  (cytosol)
   Genes: WP_026909896.1

73. Phosphatidylglycerol phosphate phosphatase (periplasm, n-C14:0), EC 3.1.3.27
   H2O + Phosphatidylglycerophosphate (didodecanoyl, n-C12:0) => Phosphatidylglycerol (didodecanoyl, n-C12:0) + Phosphate  (periplasm)

74. Cardiolipin synthase (periplasmic, n-C12:0)
   2 Phosphatidylglycerol (didodecanoyl, n-C12:0) <=> Cardiolipin (tetradodecanoyl, n-C12:0) + Glycerol  (periplasm)
   Genes: WP_026912995.1

75. Cardiolipin hydrolase (periplasm, n-C12:0)
   Cardiolipin (tetradodecanoyl, n-C12:0) + H2O => H+ + 1,2-didodecanoyl-sn-glycerol 3-phosphate + Phosphatidylglycerol (didodecanoyl, n-C12:0)  (periplasm)

76. Phosphatidate phosphatase (periplasmic, n-C12:0)
   H2O + 1,2-didodecanoyl-sn-glycerol 3-phosphate => 1,2-Diacyl-sn-glycerol (didodecanoyl, n-C12:0) + Phosphate  (periplasm)

77. Phospholipase A1 (phosphatidate, n-C12:0) (periplasm), EC 3.1.1.32
   H2O + 1,2-didodecanoyl-sn-glycerol 3-phosphate => 2-dodecanoyl-sn-glycerol 3-phosphate + Dodecanoate (n-C12:0)  (periplasm)

78. Phospholipase A1 (phosphatidylglycerol, n-C12:0) (periplasm)
   H2O + Phosphatidylglycerol (didodecanoyl, n-C12:0) => 2-Acyl-sn-glycero-3-phosphoglycerol (n-C12:0) + Dodecanoate (n-C12:0) + H+  (periplasm)

79. Cardiolipin synthase (periplasmic, n-C14:0)
   2 Phosphatidylglycerol (ditetradecanoyl, n-C14:0) <=> Cardiolipin (tetratetradecanoyl, n-C14:0) + Glycerol  (periplasm)
   Genes: WP_026912995.1

80. Cardiolipin hydrolase (periplasm, n-C14:0)
   Cardiolipin (tetratetradecanoyl, n-C14:0) + H2O => H+ + 1,2-ditetradecanoyl-sn-glycerol 3-phosphate + Phosphatidylglycerol (ditetradecanoyl, n-C14:0)  (periplasm)

81. Phosphatidate phosphatase (periplasmic, n-C14:0)
   H2O + 1,2-ditetradecanoyl-sn-glycerol 3-phosphate => 1,2-Diacyl-sn-glycerol (ditetradecanoyl, n-C14:0) + Phosphate  (periplasm)

82. Phospholipase A1 (phosphatidate, n-C14:0) (periplasm), EC 3.1.1.32
   H2O + 1,2-ditetradecanoyl-sn-glycerol 3-phosphate => 2-tetradecanoyl-sn-glycerol 3-phosphate + Tetradecanoate (n-C14:0)  (periplasm)

83. Cardiolipin synthase (periplasmic, n-C14:1)
   2 Phosphatidylglycerol (ditetradec-7-enoyl, n-C14:1) <=> Cardiolipin (tetratetradec-7-enoyl, n-C14:1) + Glycerol  (periplasm)
   Genes: WP_026912995.1

84. Cardiolipin hydrolase (periplasm, n-C14:1)
   Cardiolipin (tetratetradec-7-enoyl, n-C14:1) + H2O => H+ + 1,2-ditetradec-7-enoyl-sn-glycerol 3-phosphate + Phosphatidylglycerol (ditetradec-7-enoyl, n-C14:1)  (periplasm)

85. Phosphatidate phosphatase (periplasmic, n-C14:1)
   H2O + 1,2-ditetradec-7-enoyl-sn-glycerol 3-phosphate => 1,2-Diacyl-sn-glycerol (ditetradec-7-enoyl, n-C14:1) + Phosphate  (periplasm)

86. Phospholipase A1 (phosphatidate, n-C14:1) (periplasm), EC 3.1.1.32
   H2O + 1,2-ditetradec-7-enoyl-sn-glycerol 3-phosphate => 2-tetradec-7-enoyl-sn-glycerol 3-phosphate + Tetradecenoate (n-C14:1)  (periplasm)

87. Cardiolipin synthase (periplasmic, n-C16:0)
   2 Phosphatidylglycerol (dihexadecanoyl, n-C16:0) <=> Cardiolipin (tetrahexadecanoyl, n-C16:0) + Glycerol  (periplasm)
   Genes: WP_026912995.1

88. Cardiolipin hydrolase (periplasm, n-C16:0)
   Cardiolipin (tetrahexadecanoyl, n-C16:0) + H2O => H+ + 1,2-dihexadecanoyl-sn-glycerol 3-phosphate + Phosphatidylglycerol (dihexadecanoyl, n-C16:0)  (periplasm)

89. Phosphatidate phosphatase (periplasmic, n-C16:0), EC 3.1.3.4
   H2O + 1,2-dihexadecanoyl-sn-glycerol 3-phosphate => 1,2-Diacyl-sn-glycerol (dihexadecanoyl, n-C16:0) + Phosphate  (periplasm)

90. Phospholipase A1 (phosphatidylglycerol, n-C16:0) (periplasm)
   H2O + Phosphatidylglycerol (dihexadecanoyl, n-C16:0) => 2-Acyl-sn-glycero-3-phosphoglycerol (n-C16:0) + H+ + Hexadecanoate (n-C16:0)  (periplasm)

91. Cardiolipin synthase (periplasmic, n-C16:1)
   2 Phosphatidylglycerol (dihexadec-9-enoyl, n-C16:1) <=> Cardiolipin (tetrahexadec-9-enoyl, n-C16:1) + Glycerol  (periplasm)
   Genes: WP_026912995.1

92. Cardiolipin hydrolase (periplasm, n-C16:1)
   Cardiolipin (tetrahexadec-9-enoyl, n-C16:1) + H2O => H+ + 1,2-dihexadec-9-enoyl-sn-glycerol 3-phosphate + Phosphatidylglycerol (dihexadec-9-enoyl, n-C16:1)  (periplasm)

93. Phosphatidate phosphatase (periplasmic, n-C16:1)
   H2O + 1,2-dihexadec-9-enoyl-sn-glycerol 3-phosphate => 1,2-Diacyl-sn-glycerol (dihexadec-9-enoyl, n-C16:1) + Phosphate  (periplasm)

94. Phospholipase A1 (phosphatidylglycerol, n-C16:1) (periplasm)
   H2O + Phosphatidylglycerol (dihexadec-9-enoyl, n-C16:1) => 2-Acyl-sn-glycero-3-phosphoglycerol (n-C16:1) + H+ + Hexadecenoate (n-C16:1)  (periplasm)

95. Cardiolipin synthase (periplasmic, n-C18:0)
   2 Phosphatidylglycerol (dioctadecanoyl, n-C18:0) <=> Cardiolipin (tetraoctadecanoyl, n-C18:0) + Glycerol  (periplasm)
   Genes: WP_026912995.1

96. Cardiolipin hydrolase (periplasm, n-C18:0)
   Cardiolipin (tetraoctadecanoyl, n-C18:0) + H2O => H+ + 1,2-dioctadecanoyl-sn-glycerol 3-phosphate + Phosphatidylglycerol (dioctadecanoyl, n-C18:0)  (periplasm)

97. Phosphatidate phosphatase (periplasmic, n-C18:0)
   H2O + 1,2-dioctadecanoyl-sn-glycerol 3-phosphate => 1,2-Diacyl-sn-glycerol (dioctadecanoyl, n-C18:0) + Phosphate  (periplasm)

98. Cardiolipin synthase (periplasmic, n-C18:1)
   2 Phosphatidylglycerol (dioctadec-11-enoyl, n-C18:1) <=> Cardiolipin (tetraoctadec-11-enoyl, n-C18:1) + Glycerol  (periplasm)
   Genes: WP_026912995.1

99. Cardiolipin hydrolase (periplasm, n-C18:1)
   Cardiolipin (tetraoctadec-11-enoyl, n-C18:1) + H2O => H+ + 1,2-dioctadec-11-enoyl-sn-glycerol 3-phosphate + Phosphatidylglycerol (dioctadec-11-enoyl, n-C18:1)  (periplasm)

100. Phosphatidate phosphatase (periplasmic, n-C18:1)
   H2O + 1,2-dioctadec-11-enoyl-sn-glycerol 3-phosphate => 1,2-Diacyl-sn-glycerol (dioctadec-11-enoyl, n-C18:1) + Phosphate  (periplasm)

101. Phospholipase A1 (phosphatidate, n-C18:1) (periplasm)
   H2O + 1,2-dioctadec-11-enoyl-sn-glycerol 3-phosphate => 2-octadec-11-enoyl-sn-glycerol 3-phosphate + Octadecenoate (n-C18:1)  (periplasm)

102. Phospholipase A1 (phosphatidylglycerol, n-C18:1) (periplasm)
   H2O + Phosphatidylglycerol (dioctadec-11-enoyl, n-C18:1) => 2-Acyl-sn-glycero-3-phosphoglycerol (n-C18:1) + H+ + Octadecenoate (n-C18:1)  (periplasm)

103. Phosphatidylglycerol phosphate phosphatase (periplasm, n-C14:0)
   H2O + Phosphatidylglycerophosphate (ditetradecanoyl, n-C14:0) => Phosphatidylglycerol (ditetradecanoyl, n-C14:0) + Phosphate  (periplasm)

104. Phosphatidylglycerol phosphate phosphatase (periplasm, n-C14:1)
   H2O + Phosphatidylglycerophosphate (ditetradec-7-enoyl, n-C14:1) => Phosphatidylglycerol (ditetradec-7-enoyl, n-C14:1) + Phosphate  (periplasm)

105. Phosphatidylglycerol phosphate phosphatase (periplasm, n-C16:0), EC 3.1.3.27
   H2O + Phosphatidylglycerophosphate (dihexadecanoyl, n-C16:0) => Phosphatidylglycerol (dihexadecanoyl, n-C16:0) + Phosphate  (periplasm)

106. Phosphatidylglycerol phosphate phosphatase (periplasm, n-C16:1), EC 3.1.3.27
   H2O + Phosphatidylglycerophosphate (dihexadec-9-enoyl, n-C16:1) => Phosphatidylglycerol (dihexadec-9-enoyl, n-C16:1) + Phosphate  (periplasm)

107. Phosphatidylglycerol phosphate phosphatase (periplasm, n-C18:0), EC 3.1.3.27
   H2O + Phosphatidylglycerophosphate (dioctadecanoyl, n-C18:0) => Phosphatidylglycerol (dioctadecanoyl, n-C18:0) + Phosphate  (periplasm)

108. Phosphatidylglycerol phosphate phosphatase (periplasm, n-C18:1), EC 3.1.3.27
   H2O + Phosphatidylglycerophosphate (dioctadec-11-enoyl, n-C18:1) => Phosphatidylglycerol (dioctadec-11-enoyl, n-C18:1) + Phosphate  (periplasm)

109. Phospholipase A1 (phosphatidylethanolamine, n-C12:0) (periplasm)
   H2O + Phosphatidylethanolamine (didodecanoyl, n-C12:0) => 2-Acyl-sn-glycero-3-phosphoethanolamine (n-C12:0) + Dodecanoate (n-C12:0) + H+  (periplasm)

110. Phospholipase A1 (phosphatidylethanolamine, n-C14:0) (periplasm)
   H2O + Phosphatidylethanolamine (ditetradecanoyl, n-C14:0) => 2-Acyl-sn-glycero-3-phosphoethanolamine (n-C14:0) + H+ + Tetradecanoate (n-C14:0)  (periplasm)

111. Phospholipase A1 (phosphatidylethanolamine, n-C14:1) (periplasm)
   H2O + Phosphatidylethanolamine (ditetradec-7-enoyl, n-C14:1) => 2-Acyl-sn-glycero-3-phosphoethanolamine (n-C14:1) + H+ + Tetradecenoate (n-C14:1)  (periplasm)

112. Phospholipase A1 (phosphatidylethanolamine, n-C16:0) (periplasm), EC 3.1.1.32
   H2O + Phosphatidylethanolamine (dihexadecanoyl, n-C16:0) => 2-Acyl-sn-glycero-3-phosphoethanolamine (n-C16:0) + H+ + Hexadecanoate (n-C16:0)  (periplasm)

113. Phospholipase A1 (phosphatidylethanolamine, n-C16:1) (periplasm)
   H2O + Phosphatidylethanolamine (dihexadec-9enoyl, n-C16:1) => 2-Acyl-sn-glycero-3-phosphoethanolamine (n-C16:1) + H+ + Hexadecenoate (n-C16:1)  (periplasm)

114. Phospholipase A1 (phosphatidylethanolamine, n-C18:0) (periplasm), EC 3.1.1.32
   H2O + Phosphatidylethanolamine (dioctadecanoyl, n-C18:0) => 2-Acyl-sn-glycero-3-phosphoethanolamine (n-C18:0) + H+ + Octadecanoate (n-C18:0)  (periplasm)

115. Phospholipase A1 (phosphatidylethanolamine, n-C18:1) (periplasm)
   H2O + Phosphatidylethanolamine (dioctadec-11-enoyl, n-C18:1) => 2-Acyl-sn-glycero-3-phosphoethanolamine (n-C18:1) + H+ + Octadecenoate (n-C18:1)  (periplasm)

Genes: WP_026909896.1, WP_084270152.1, WP_084270247.1, WP_084270269.1, WP_026912680.1, WP_051472254.1, WP_026912995.1, WP_084270056.1, WP_026911948.1, WP_026912199.1, WP_084270209.1, WP_026912678.1, WP_036725841.1, WP_084270025.1, WP_051471057.1, WP_084269834.1, WP_084269865.1, WP_026910609.1, WP_036730098.1

Subsystem: Glycerophospholipid metabolism